# Photosynthesis > calvin cycle > ribulose-1,5-bisphosphat carboxylase/oxygenase (RuBisCo) activity > RuBisCo assembly > auxiliary co-chaperone (CPN20)

Organism: Hordeum vulgare
Source: MapMan bin assignment (PLAZA 5.0)

Genes assigned to this bin (3):
- Horvu_MOREX_5H01G357200
- Horvu_MOREX_6H01G513600
- Horvu_MOREX_7H01G183700

Identifier: 1.2.1.2.2
Parent bin: Photosynthesis > calvin cycle > ribulose-1,5-bisphosphat carboxylase/oxygenase (RuBisCo) activity > RuBisCo assembly
